Oxidative phosphorylation in Candidatus Accumulibacter regalis

Class: Energy metabolism. Proteins placed by automatic annotation (unreviewed entries).

Member: cytochrome-c oxidase (EC 7.1.1.9). Genes: AW11_01636 (A0A011QIY0), ctaD (AW11_00093, A0A011QPQ2)
  4 Fe(II)-[cytochrome c] + O2 + 8 H(+)(in) = 4 Fe(III)-[cytochrome c] + 2 H2O + 4 H(+)(out) [RHEA:11436]
Other members. Genes: ccoP (AW11_01639, A0A011QJV6)
